NAD(+) biosynthesis in Halobellus limi

Class: Cofactor biosynthesis. Proteins placed by automatic annotation (unreviewed entries).

Sub-pathway: NAD(+) from deamido-NAD(+) (ammonia route)
Step 1 of 1: NAD(+) synthase (EC 6.3.1.5). Genes: nadE (SAMN04488133_3557, A0A1H6CM87), nadE (SAMN04488133_3582, A0A1H6CN30)
  deamido-NAD(+) + NH4(+) + ATP = AMP + diphosphate + NAD(+) + H(+) [RHEA:21188]

Sub-pathway: NAD(+) from nicotinamide D-ribonucleotide
Step 1 of 1: nicotinamide-nucleotide adenylyltransferase (EC 2.7.7.1). Genes: SAMN04488133_1722 (A0A1H5YUP8)
  beta-nicotinamide D-ribonucleotide + ATP + H(+) = diphosphate + NAD(+) [RHEA:21360]
